Organism: Formosimonas limnophila. Proteins placed by automatic annotation (unreviewed entries).

Sub-pathway: glycolate from 2-phosphoglycolate
Step 1 of 1: phosphoglycolate phosphatase (EC 3.1.3.18). Genes: gph (GCM10009007_06300, A0A8J3CM46)
  2-phosphoglycolate + H2O = glycolate + phosphate [RHEA:14369]

Pathway: glycolate biosynthesis (organic acid metabolism) in Formosimonas limnophila.
